MapMan bin: Protein biosynthesis > organelle machinery > translation elongation > elongation factor (EF-P)
Species: Chenopodium quinoa
Database: MapMan bin assignment (PLAZA 5.0)
Identifier: 17.7.4.4
Parent bin: Protein biosynthesis > organelle machinery > translation elongation

Genes assigned to this bin (4):
- AUR62019167
- AUR62040906
- LOC110690704 (elongation factor P-like)
- LOC110731456 (elongation factor P-like)
